Heme O biosynthesis in Candidatus Pantoea deserta

Class: Porphyrin-containing compound metabolism. Proteins placed by automatic annotation (unreviewed entries).

Sub-pathway: heme O from protoheme
Step 1 of 1: heme o synthase (EC 2.5.1.141). Genes: cyoE (BBB56_03520, A0A3N4P4J6)
  heme b + (2E,6E)-farnesyl diphosphate + H2O = Fe(II)-heme o + diphosphate [RHEA:28070]
